Glycine biosynthesis in Williamwhitmania taraxaci

Class: Amino-acid biosynthesis. Proteins placed by automatic annotation (unreviewed entries).

Sub-pathway: glycine from L-serine
Step 1 of 1: glycine hydroxymethyltransferase (EC 2.1.2.1). Genes: glyA (SAMN05216323_10347, A0A1G6M4B3)
  (6R)-5,10-methylene-5,6,7,8-tetrahydrofolate + glycine + H2O = (6S)-5,6,7,8-tetrahydrofolate + L-serine [RHEA:15481]
